A KEGG organism pathway
Organism: Baudoinia panamericana (Eukaryotes > Fungi > Ascomycetes > Dothideomycetes)
Genes are placed on KEGG's reference pathway by orthology. The organism may not use every step.
Only part of this genome's gene assignments is listed here.

## Reaction sequence 1 (genes listed for only part of it)
1. Palmitoyl-CoA => trans-Hexadec-2-enoyl-CoA. Palmitoyl-CoA + FAD <=> trans-Hexadec-2-enoyl-CoA + FADH2 (R01279, EC 1.3.3.6, 1.3.8.7). Catalysed by acyl-CoA oxidase: BAUCODRAFT_433376, BAUCODRAFT_554654; acyl-CoA dehydrogenase: BAUCODRAFT_118241, BAUCODRAFT_32934.
2. trans-Hexadec-2-enoyl-CoA <=> (S)-3-Hydroxyhexadecanoyl-CoA. (S)-3-Hydroxyhexadecanoyl-CoA <=> trans-Hexadec-2-enoyl-CoA + H2O (R04738, EC 4.2.1.17). Catalysed by enoyl-CoA hydratase: BAUCODRAFT_114991.
3. (S)-3-Hydroxyhexadecanoyl-CoA <=> 3-Oxopalmitoyl-CoA. Reaction R04737.
4. 3-Oxopalmitoyl-CoA <=> Tetradecanoyl-CoA + Acetyl-CoA. Tetradecanoyl-CoA + Acetyl-CoA <=> CoA + 3-Oxopalmitoyl-CoA (R03991, EC 2.3.1.16). Catalysed by acetyl-CoA acyltransferase 1: BAUCODRAFT_146808, BAUCODRAFT_156666, BAUCODRAFT_262728.
5. Tetradecanoyl-CoA => trans-Tetradec-2-enoyl-CoA. Tetradecanoyl-CoA + FAD <=> trans-Tetradec-2-enoyl-CoA + FADH2 (R03990, EC 1.3.3.6, 1.3.8.7). Catalysed by acyl-CoA oxidase: BAUCODRAFT_433376, BAUCODRAFT_554654; acyl-CoA dehydrogenase: BAUCODRAFT_118241, BAUCODRAFT_32934.
6. trans-Tetradec-2-enoyl-CoA <=> (S)-3-Hydroxytetradecanoyl-CoA. (S)-3-Hydroxytetradecanoyl-CoA <=> trans-Tetradec-2-enoyl-CoA + H2O (R04740, EC 4.2.1.17). Catalysed by enoyl-CoA hydratase: BAUCODRAFT_114991.
7. (S)-3-Hydroxytetradecanoyl-CoA <=> 3-Oxotetradecanoyl-CoA. Reaction R04739.
8. 3-Oxotetradecanoyl-CoA <=> Lauroyl-CoA + Acetyl-CoA. Lauroyl-CoA + Acetyl-CoA <=> CoA + 3-Oxotetradecanoyl-CoA (R03858, EC 2.3.1.16). Catalysed by acetyl-CoA acyltransferase 1: BAUCODRAFT_146808, BAUCODRAFT_156666, BAUCODRAFT_262728.
9. Lauroyl-CoA => 2-trans-Dodecenoyl-CoA. Lauroyl-CoA + FAD <=> 2-trans-Dodecenoyl-CoA + FADH2 (R03857, EC 1.3.3.6, 1.3.8.7). Catalysed by acyl-CoA oxidase: BAUCODRAFT_433376, BAUCODRAFT_554654; acyl-CoA dehydrogenase: BAUCODRAFT_118241, BAUCODRAFT_32934.
10. 2-trans-Dodecenoyl-CoA <=> (S)-3-Hydroxydodecanoyl-CoA. (S)-3-Hydroxydodecanoyl-CoA <=> 2-trans-Dodecenoyl-CoA + H2O (R04170, EC 4.2.1.17). Catalysed by enoyl-CoA hydratase: BAUCODRAFT_114991.
11. (S)-3-Hydroxydodecanoyl-CoA <=> 3-Oxododecanoyl-CoA. Reaction R04741.
12. 3-Oxododecanoyl-CoA <=> Decanoyl-CoA + Acetyl-CoA. Decanoyl-CoA + Acetyl-CoA <=> CoA + 3-Oxododecanoyl-CoA (R04742, EC 2.3.1.16). Catalysed by acetyl-CoA acyltransferase 1: BAUCODRAFT_146808, BAUCODRAFT_156666, BAUCODRAFT_262728.
13. Decanoyl-CoA => trans-Dec-2-enoyl-CoA. Decanoyl-CoA + FAD <=> trans-Dec-2-enoyl-CoA + FADH2 (R04754, EC 1.3.3.6, 1.3.8.7). Catalysed by acyl-CoA oxidase: BAUCODRAFT_433376, BAUCODRAFT_554654; acyl-CoA dehydrogenase: BAUCODRAFT_118241, BAUCODRAFT_32934.
14. trans-Dec-2-enoyl-CoA <=> (S)-Hydroxydecanoyl-CoA. (S)-Hydroxydecanoyl-CoA <=> trans-Dec-2-enoyl-CoA + H2O (R04744, EC 4.2.1.17). Catalysed by enoyl-CoA hydratase: BAUCODRAFT_114991.
15. (S)-Hydroxydecanoyl-CoA <=> 3-Oxodecanoyl-CoA. Reaction R04743.
16. 3-Oxodecanoyl-CoA <=> Octanoyl-CoA + Acetyl-CoA. Octanoyl-CoA + Acetyl-CoA <=> CoA + 3-Oxodecanoyl-CoA (R03778, EC 2.3.1.16). Catalysed by acetyl-CoA acyltransferase 1: BAUCODRAFT_146808, BAUCODRAFT_156666, BAUCODRAFT_262728.
17. Octanoyl-CoA => trans-Oct-2-enoyl-CoA. Octanoyl-CoA + FAD <=> trans-Oct-2-enoyl-CoA + FADH2 (R03777, EC 1.3.3.6, 1.3.8.7). Catalysed by acyl-CoA oxidase: BAUCODRAFT_433376, BAUCODRAFT_554654; acyl-CoA dehydrogenase: BAUCODRAFT_118241, BAUCODRAFT_32934.
18. trans-Oct-2-enoyl-CoA <=> (S)-3-Hydroxyoctanoyl-CoA. (S)-3-Hydroxyoctanoyl-CoA <=> trans-Oct-2-enoyl-CoA + H2O (R04746, EC 4.2.1.17). Catalysed by enoyl-CoA hydratase: BAUCODRAFT_114991.
19. (S)-3-Hydroxyoctanoyl-CoA <=> 3-Oxooctanoyl-CoA. Reaction R04745.
20. 3-Oxooctanoyl-CoA <=> Hexanoyl-CoA + Acetyl-CoA. Hexanoyl-CoA + Acetyl-CoA <=> CoA + 3-Oxooctanoyl-CoA (R04747, EC 2.3.1.16). Catalysed by acetyl-CoA acyltransferase 1: BAUCODRAFT_146808, BAUCODRAFT_156666, BAUCODRAFT_262728.
21. Hexanoyl-CoA => trans-Hex-2-enoyl-CoA. Hexanoyl-CoA + FAD <=> trans-Hex-2-enoyl-CoA + FADH2 (R04751, EC 1.3.3.6, 1.3.8.5, 1.3.8.7). Catalysed by acyl-CoA oxidase: BAUCODRAFT_433376, BAUCODRAFT_554654; acyl-CoA dehydrogenase: BAUCODRAFT_118241, BAUCODRAFT_32934; short-chain 2-methylacyl-CoA dehydrogenase: BAUCODRAFT_31007.
22. trans-Hex-2-enoyl-CoA <=> (S)-Hydroxyhexanoyl-CoA. (S)-Hydroxyhexanoyl-CoA <=> trans-Hex-2-enoyl-CoA + H2O (R04749, EC 4.2.1.17). Catalysed by enoyl-CoA hydratase: BAUCODRAFT_114991.
23. (S)-Hydroxyhexanoyl-CoA <=> 3-Oxohexanoyl-CoA. Reaction R04748.
24. 3-Oxohexanoyl-CoA <=> Butanoyl-CoA + Acetyl-CoA. Acetyl-CoA + Butanoyl-CoA <=> CoA + 3-Oxohexanoyl-CoA (R01177, EC 2.3.1.16, 2.3.1.9). Catalysed by acetyl-CoA C-acetyltransferase: BAUCODRAFT_34953, BAUCODRAFT_61941; acetyl-CoA acyltransferase 1: BAUCODRAFT_146808, BAUCODRAFT_156666, BAUCODRAFT_262728.
25. Butanoyl-CoA => Crotonoyl-CoA. Butanoyl-CoA + FAD <=> FADH2 + Crotonoyl-CoA (R01175, EC 1.3.3.6, 1.3.8.7). Catalysed by acyl-CoA oxidase: BAUCODRAFT_433376, BAUCODRAFT_554654; acyl-CoA dehydrogenase: BAUCODRAFT_118241, BAUCODRAFT_32934; short-chain 2-methylacyl-CoA dehydrogenase: BAUCODRAFT_31007.
26. Crotonoyl-CoA <=> (S)-3-Hydroxybutanoyl-CoA. (S)-3-Hydroxybutanoyl-CoA <=> Crotonoyl-CoA + H2O (R03026, EC 4.2.1.17). Catalysed by enoyl-CoA hydratase: BAUCODRAFT_114991.
27. (S)-3-Hydroxybutanoyl-CoA <=> Acetoacetyl-CoA. Reaction R01975.
28. Acetoacetyl-CoA <=> Acetyl-CoA. 2 Acetyl-CoA <=> CoA + Acetoacetyl-CoA (R00238, EC 2.3.1.16, 2.3.1.9). Catalysed by acetyl-CoA C-acetyltransferase: BAUCODRAFT_34953, BAUCODRAFT_61941; acetyl-CoA acyltransferase 1: BAUCODRAFT_146808, BAUCODRAFT_156666, BAUCODRAFT_262728.

## Further reactions
- Hexadecanoic acid <=> Palmitoyl-CoA. ATP + Hexadecanoic acid + CoA <=> AMP + Palmitoyl-CoA + Diphosphate (R01280, EC 6.2.1.3). Catalysed by long-chain-fatty-acid---CoA ligase: BAUCODRAFT_241156, BAUCODRAFT_470013.
- Glutaryl-CoA => Crotonoyl-CoA. Glutaryl-CoA + FAD <=> FADH2 + Crotonoyl-CoA + CO2 (R02487, EC 1.3.8.6). Catalysed by glutaryl-CoA dehydrogenase: BAUCODRAFT_506918.
- cis,cis-3,6-Dodecadienoyl-CoA <=> trans,cis-Lauro-2,6-dienoyl-CoA (R04756, EC 5.3.3.8). Catalysed by Delta3-Delta2-enoyl-CoA isomerase: BAUCODRAFT_33586.
- Primary alcohol <=> Aldehyde. Primary alcohol + NAD+ <=> Aldehyde + NADH + H+ (R00623, EC 1.1.1.1). Catalysed by S-(hydroxymethyl)glutathione dehydrogenase / alcohol dehydrogenase: BAUCODRAFT_64619; alcohol dehydrogenase, propanol-preferring: BAUCODRAFT_118885, BAUCODRAFT_128317, BAUCODRAFT_410661, BAUCODRAFT_491924, BAUCODRAFT_71132, BAUCODRAFT_72967.
- Aldehyde <=> Fatty acid. Aldehyde + NAD+ + H2O <=> Fatty acid + NADH + H+ (R00631, EC 1.2.1.3). Catalysed by aldehyde dehydrogenase (NAD+): BAUCODRAFT_30030, BAUCODRAFT_311185, BAUCODRAFT_555258, BAUCODRAFT_74129.
- Fatty acid => alpha-Hydroxy fatty acid. [Reduced NADPH---hemoprotein reductase] + Fatty acid + Oxygen <=> alpha-Hydroxy fatty acid + [Oxidized NADPH---hemoprotein reductase] + H2O (R04121, EC 1.14.14.1). Catalysed by cytochrome P450 / NADPH-cytochrome P450 reductase: BAUCODRAFT_566786.

The pathway described above: Fatty acid degradation - Baudoinia panamericana
KEGG pathway bcom00071
Class: Metabolism > Lipid metabolism

## Modules complete in this genome
- beta-Oxidation, acyl-CoA synthesis (M00086)
